# Carbohydrate metabolism > nucleotide sugar biosynthesis > UDP-D-galacturonic acid biosynthesis > salvage biosynthesis > galacturonokinase

Organism: Zoysia japonica ssp. nagirizaki
Source: MapMan bin assignment (PLAZA 5.0)

Genes assigned to this bin (1):
- Zjn_sc00023.1.g02590.1.sm.mkhc

Identifier: 3.13.4.2.1
Parent bin: Carbohydrate metabolism > nucleotide sugar biosynthesis > UDP-D-galacturonic acid biosynthesis > salvage biosynthesis
